formaldehyde assimilation I (serine pathway) in Fucus serratus
Subsystem of 16bestgem Fucus serratus MALE, a genome-scale metabolic model of Fucus serratus. It holds 7 reactions and 31 genes.

1. 2-Phospho-D-glycerate hydro-lyase (2PGADEHYDRAT-RXN)
   2-phospho-D-glycerate ⇌ phosphoenolpyruvate + H2O  (cytosol)
   Genes: (F_serratus_M_contig61_16826_1) or (F_serratus_M_contig470_14143_1) or (F_serratus_M_contig927_20651_1) or (F_serratus_M_contig201_6053_1)

2. PEP carboxylase (PEPCARBOX-RXN)
   phosphoenolpyruvate + hydrogencarbonate → phosphate + oxaloacetate  (cytosol)
   Genes: (F_serratus_M_contig6776_17793_1 and F_serratus_M_contig580_16274_1 and F_serratus_M_contig1561_3765_1) or (F_serratus_M_contig124_1838_1)

3. (S)-malate:NAD+ oxidoreductase (MALATE-DEH-RXN)
   (S)-malate + NAD+ ⇌ oxaloacetate + NADH + H+  (cytosol)
   Genes: (F_serratus_M_contig45_13682_1) or (F_serratus_M_contig1349_2597_1) or (F_serratus_M_contig475_14266_1) or (F_serratus_M_contig7701_18962_1 and F_serratus_M_contig301_9770_1) or (F_serratus_M_contig397_12326_1) or (F_serratus_M_contig45_13682_1 and F_serratus_M_contig475_14266_1)

4. 5,10-Methylenetetrahydrofolate:glycine hydroxymethyltransferase (GLYOHMETRANS-RXN)
   L-serine + a tetrahydrofolate ⇌ glycine + a 5,10-methylenetetrahydrofolate + H2O  (cytosol)
   Genes: (F_serratus_M_contig12_1544_1) or (F_serratus_M_contig2415_7685_1) or (F_serratus_M_contig848_19859_1) or (F_serratus_M_contig2415_7685_1 and F_serratus_M_contig4766_14293_1 and F_serratus_M_contig2821_9095_1) or (F_serratus_M_contig4766_14293_1 and F_serratus_M_contig2821_9095_1)

5. hydroxypyruvate reductase (HYDROXYPYRUVATE-REDUCTASE-RXN)
   D-glycerate + NAD(P)+ ⇌ hydroxypyruvate + NAD(P)H + H+  (cytosol)
   Genes: (F_serratus_M_contig150_3487_1) or (F_serratus_M_contig46_13896_1) or (F_serratus_M_contig825_19647_1)

6. 2-Phospho-D-glycerate 2,3-phosphomutase (RXN-15513)
   2-phospho-D-glycerate ⇌ 3-phospho-D-glycerate  (cytosol)
   Genes: (F_serratus_M_contig2298_7178_1) or (F_serratus_M_contig661_17603_1) or (F_serratus_M_contig23_7223_1) or (F_serratus_M_contig418_12913_1) or (F_serratus_M_contig848_19867_1) or (F_serratus_M_contig5075_14965_1) or (F_serratus_M_contig12_1545_1 and F_serratus_M_contig847_19848_1) or (F_serratus_M_contig513_15061_1) or (F_serratus_M_contig12_1545_1)

7. formaldehyde thf binding (RXN-2881)
   formaldehyde + a tetrahydrofolate → a 5,10-methylenetetrahydrofolate + H2O  (cytosol)